# Linoleic acid metabolism - Brassica napus (rape)
KEGG pathway bna00591
Organism: Brassica napus (rape) (Eukaryotes > Plants > Eudicots > Mustard family)
The steps and any description are KEGG's general ones. This genome's genes are matched to them by orthology.
Class: Metabolism > Lipid metabolism

Reactions:
- Phosphatidylcholine => Linoleate. Phosphatidylcholine + H2O <=> 1-Acyl-sn-glycero-3-phosphocholine + Linoleate (R07064, EC 3.1.1.4). Catalysed by secretory phospholipase A2: 106451605, 106451607, 111208588; TAG lipase / steryl ester hydrolase / phospholipase A2 / LPA acyltransferase: 106356852, 106445914, 106428475, 106424050, 106377451, 106372515, 106372666, 106389096, 106410713, 111204220.
- Linoleate => (9Z,11E)-(13S)-13-Hydroperoxyoctadeca-9,11-dienoic acid. Linoleate + Oxygen <=> (9Z,11E)-(13S)-13-Hydroperoxyoctadeca-9,11-dienoic acid (R03626, EC 1.13.11.12). Catalysed by lipoxygenase: 106406325, 106353334, 106361173, 106358574, 106377836, 106383072, 106383749, 106380862, 106381296, 106406326, 106387621, 106392120, 106410673, 106406355, 106396874, 106446190, 106430278, 106353868, 111207131.
- Linoleate => 9(S)-HPODE. Linoleate + Oxygen <=> 9(S)-HPODE (R07057, EC 1.13.11.58). Catalysed by linoleate 9S-lipoxygenase: 106352821, 106433973, 106453908, 106433608, 106376623, 106388246, 111198039.
